GDP-L-fucose biosynthesis via de novo pathway in Colius striatus

Class: Nucleotide-sugar biosynthesis. Proteins placed by automatic annotation (unreviewed entries).

Other members. Genes: N325_06349 (A0A091K6X1)
